Organism: Tripterygium wilfordii
Source: MapMan bin assignment (PLAZA 5.0)

Genes assigned to this bin (7):
TWI77G0855, TWI74G0267, TWI12G0662, TWI56G0464, TWI12G0127, TWI56G0883, TWI53G0655

MapMan bin: Amino acid metabolism > biosynthesis > pyruvate family > pyruvate-derived amino acids > valine/leucine/isoleucine aminotransferase
Identifier: 4.1.3.2.4
Parent bin: Amino acid metabolism > biosynthesis > pyruvate family > pyruvate-derived amino acids
